Folate biosynthesis - Candidatus Methylopumilus rimovensis
KEGG pathway mrk00790
Organism: Candidatus Methylopumilus rimovensis (Prokaryotes > Bacteria > Betaproteobacteria > Methylopumilus)
The steps and any description are KEGG's general ones. This genome's genes are matched to them by orthology.
Only part of this genome's gene assignments is listed here.
Class: Metabolism > Metabolism of cofactors and vitamins

## PreQ1 biosynthesis, GTP => 7-Aminomethyl-7-deazaguanine (module M00988, complete in this genome)
1. GTP => Formamidopyrimidine nucleoside triphosphate. Reaction R00428.
2. Formamidopyrimidine nucleoside triphosphate => 2,5-Diaminopyrimidine nucleoside triphosphate. Reaction R05046.
3. 2,5-Diaminopyrimidine nucleoside triphosphate => 2,5-Diamino-6-(5'-triphosphoryl-3',4'-trihydroxy-2'-oxopentyl)-amino-4-oxopyrimidine. Reaction R05048.
4. 2,5-Diamino-6-(5'-triphosphoryl-3',4'-trihydroxy-2'-oxopentyl)-amino-4-oxopyrimidine => 7,8-Dihydroneopterin 3'-triphosphate. Reaction R04639.
5. 7,8-Dihydroneopterin 3'-triphosphate => 6-Carboxy-5,6,7,8-tetrahydropterin. 7,8-Dihydroneopterin 3'-triphosphate + H2O <=> 6-Carboxy-5,6,7,8-tetrahydropterin + Acetaldehyde + Triphosphate (R09959, EC 4.1.2.50). Catalysed by 6-pyruvoyltetrahydropterin/6-carboxytetrahydropterin synthase: queD (FIT61_03125).
6. 6-Carboxy-5,6,7,8-tetrahydropterin => 7-Carboxy-7-carbaguanine. 6-Carboxy-5,6,7,8-tetrahydropterin <=> 7-Carboxy-7-carbaguanine + Ammonia (R10002, EC 4.3.99.3). Catalysed by 7-carboxy-7-deazaguanine synthase: queE (FIT61_00950).
7. 7-Carboxy-7-carbaguanine => 7-Cyano-7-carbaguanine. 2 ATP + Ammonia + 7-Carboxy-7-carbaguanine <=> 2 AMP + 2 Diphosphate + 7-Cyano-7-carbaguanine (R09978, EC 6.3.4.20). Catalysed by 7-cyano-7-deazaguanine synthase: queC (FIT61_00955).
8. 7-Cyano-7-carbaguanine => 7-Aminomethyl-7-carbaguanine. 7-Aminomethyl-7-carbaguanine + 2 NADP+ <=> 7-Cyano-7-carbaguanine + 2 NADPH + 2 H+ (R07605, EC 1.7.1.13). Catalysed by 7-cyano-7-deazaguanine reductase: queF (FIT61_03240).

## Molybdenum cofactor biosynthesis, GTP => molybdenum cofactor (module M00880, partly present)
1. GTP => (8S)-3',8-Cyclo-7,8-dihydroguanosine 5'-triphosphate. GTP + S-Adenosyl-L-methionine + Reduced acceptor <=> (8S)-3',8-Cyclo-7,8-dihydroguanosine 5'-triphosphate + 5'-Deoxyadenosine + L-Methionine + Acceptor (R09394, EC 4.1.99.22). Catalysed by GTP 3',8-cyclase: moaA (FIT61_01210).
2. (8S)-3',8-Cyclo-7,8-dihydroguanosine 5'-triphosphate => Precursor Z. (8S)-3',8-Cyclo-7,8-dihydroguanosine 5'-triphosphate + H2O <=> Precursor Z + Diphosphate (R11372, EC 4.6.1.17). Catalysed by cyclic pyranopterin monophosphate synthase: moaC (FIT61_06180).
3. Precursor Z => Molybdopterin. Precursor Z + 2 Thiocarboxy-[sulfur-carrier protein] <=> Molybdopterin + 2 Sulfur-carrier protein (R09395, EC 2.8.1.12). Catalysed by molybdopterin synthase catalytic subunit: FIT61_03565.
4. Molybdopterin => Adenylated molybdopterin. Reaction R09726.
5. Adenylated molybdopterin => Molybdoenzyme molybdenum cofactor. Reaction R09735.

## Further reactions
- 7,8-Dihydroneopterin 3'-triphosphate => Dihydroneopterin phosphate. 7,8-Dihydroneopterin 3'-triphosphate + H2O <=> Dihydroneopterin phosphate + Diphosphate (R04638, EC 3.6.1.67). Catalysed by dihydroneopterin triphosphate diphosphatase: nudB (FIT61_00600).
- 7,8-Dihydroneopterin => 6-(Hydroxymethyl)-7,8-dihydropterin. 7,8-Dihydroneopterin <=> Glycolaldehyde + 6-(Hydroxymethyl)-7,8-dihydropterin (R03504, EC 4.1.2.25). Catalysed by 7,8-dihydroneopterin aldolase/epimerase/oxygenase: folB (FIT61_00990).
- 6-(Hydroxymethyl)-7,8-dihydropterin => 6-Hydroxymethyl-7,8-dihydropterin diphosphate. ATP + 6-(Hydroxymethyl)-7,8-dihydropterin <=> AMP + 6-Hydroxymethyl-7,8-dihydropterin diphosphate (R03503, EC 2.7.6.3). Catalysed by 2-amino-4-hydroxy-6-hydroxymethyldihydropteridine diphosphokinase: folK (FIT61_01705).
- 6-(Hydroxymethyl)-7,8-dihydropterin => Dihydropteroate. 6-(Hydroxymethyl)-7,8-dihydropterin + 4-Aminobenzoate <=> Dihydropteroate + H2O (R03066, EC 2.5.1.15). Catalysed by dihydropteroate synthase: folP (FIT61_02090).
- 6-Hydroxymethyl-7,8-dihydropterin diphosphate => Dihydropteroate. 6-Hydroxymethyl-7,8-dihydropterin diphosphate + 4-Aminobenzoate <=> Diphosphate + Dihydropteroate (R03067, EC 2.5.1.15). Catalysed by dihydropteroate synthase: folP.
- Dihydropteroate => Dihydrofolate. ATP + Dihydropteroate + L-Glutamate <=> ADP + Orthophosphate + Dihydrofolate (R02237, EC 6.3.2.12, 6.3.2.17). Catalysed by dihydrofolate synthase / folylpolyglutamate synthase: folC (FIT61_03695).
- GTP => 2,5-Diamino-6-(5-phospho-D-ribosylamino)pyrimidin-4(3H)-one. GTP + 4 H2O <=> Formate + 2,5-Diamino-6-(5-phospho-D-ribosylamino)pyrimidin-4(3H)-one + 2 Orthophosphate (R00425, EC 3.5.4.25). Catalysed by 3,4-dihydroxy 2-butanone 4-phosphate synthase / GTP cyclohydrolase II: ribB (FIT61_04885).
- 7,8-Dihydroneopterin 3'-triphosphate => 6-Pyruvoyltetrahydropterin. 7,8-Dihydroneopterin 3'-triphosphate <=> 6-Pyruvoyltetrahydropterin + Triphosphate (R04286, EC 4.2.3.12). Catalysed by 6-pyruvoyltetrahydropterin/6-carboxytetrahydropterin synthase: queD.
- 7,8-Dihydroneopterin => 7,8-Dihydroxanthopterin. 7,8-Dihydroneopterin + Oxygen <=> 7,8-Dihydroxanthopterin + Formate + Glycolaldehyde (R11037, EC 1.13.11.81). Catalysed by 7,8-dihydroneopterin aldolase/epimerase/oxygenase: folB.
- 7,8-Dihydroneopterin <=> 7,8-Dihydromonapterin (R11073, EC 5.1.99.8). Catalysed by 7,8-dihydroneopterin aldolase/epimerase/oxygenase: folB.
- Tetrahydrofolate <=> THF-L-glutamate. ATP + Tetrahydrofolate + L-Glutamate <=> ADP + Orthophosphate + THF-L-glutamate (R00942, EC 6.3.2.17). Catalysed by dihydrofolate synthase / folylpolyglutamate synthase: folC.
- Molybdoenzyme molybdenum cofactor => Guanylyl molybdenum cofactor. Molybdoenzyme molybdenum cofactor + GTP <=> Guanylyl molybdenum cofactor + Diphosphate (R11581, EC 2.7.7.77). Catalysed by molybdenum cofactor guanylyltransferase: mobA (FIT61_01205).
- Chorismate => 4-Amino-4-deoxychorismate. Chorismate + L-Glutamine <=> 4-Amino-4-deoxychorismate + L-Glutamate (R01716, EC 2.6.1.85). Catalysed by para-aminobenzoate synthetase component I: pabB (FIT61_03020).
- 4-Amino-4-deoxychorismate => 4-Aminobenzoate. 4-Amino-4-deoxychorismate <=> 4-Aminobenzoate + Pyruvate (R05553, EC 4.1.3.38). Catalysed by 4-amino-4-deoxychorismate lyase: pabC (FIT61_03300).
- THF-polyglutamate <=> THF-polyglutamate. ATP + THF-polyglutamate(n) + L-Glutamate <=> ADP + Orthophosphate + THF-polyglutamate(n+1) (R04241, EC 6.3.2.17). Catalysed by dihydrofolate synthase / folylpolyglutamate synthase: folC.

## Modules complete in this genome
- PreQ1 biosynthesis, GTP => 7-Aminomethyl-7-deazaguanine (M00988)
